A KEGG organism pathway
Organism: Pseudomyxococcus hansupus (Prokaryotes > Bacteria > Myxococcota > Pseudomyxococcus)
The steps and any description are KEGG's general ones. This genome's genes are matched to them by orthology.

Genes:
  A176_004594: Flagellar biosynthesis protein FliO [K02418]
  A176_001267: Major facilitator family transporter [K02418]
  A176_001269: Flagellar biosynthesis protein FliQ [K02420]
  A176_004592: Flagellar biosynthesis protein FliQ [K02420]
  A176_004591: Flagellar biosynthesis protein FliR [K02421]
  A176_004590: Flagellar biosynthesis protein FlhB [K02401]
  A176_006138: Flagellar motor rotation protein MotB [K02557]
  A176_007502: Flagellar motor rotation protein MotB [K02557]
  A176_001670: RNA polymerase sigma factor RpoD [K03086]
  A176_004056: RNA polymerase sigma factor RpoH [K03086]
  A176_005907: RNA polymerase sigma-54 factor RpoN [K03092]
  A176_004603: RNA polymerase sigma factor for flagellar operon [K02405]

This pathway is Flagellar assembly - Pseudomyxococcus hansupus.
KEGG pathway mym02040
Class: Cellular Processes > Cell motility

Related pathways:
  Bacterial chemotaxis; Bacterial secretion system
